Glycolysis in Rubrobacter xylanophilus

Class: Carbohydrate degradation. Proteins placed by automatic annotation (unreviewed entries).

Sub-pathway: D-glyceraldehyde 3-phosphate and glycerone phosphate from D-glucose
Step 2 of 4: glucose-6-phosphate isomerase (EC 5.3.1.9). Genes: pgi (RxyAA322_18540, A0A510HJ30)
  alpha-D-glucose 6-phosphate = beta-D-fructose 6-phosphate [RHEA:11816]
Step 3 of 4: diphosphate--fructose-6-phosphate 1-phosphotransferase (EC 2.7.1.90). Genes: pfk (RxyAA322_13600, A0A510HHM7)
  beta-D-fructose 6-phosphate + diphosphate = beta-D-fructose 1,6-bisphosphate + phosphate + H(+) [RHEA:13613]
Step 4 of 4: fructose-bisphosphate aldolase (EC 4.1.2.13). Genes: RxyAA322_17290 (A0A510HKN4)
  beta-D-fructose 1,6-bisphosphate = D-glyceraldehyde 3-phosphate + dihydroxyacetone phosphate [RHEA:14729]

Sub-pathway: D-glyceraldehyde 3-phosphate from glycerone phosphate
Step 1 of 1: triose-phosphate isomerase (EC 5.3.1.1). Genes: tpiA (RxyAA322_12530, A0A510HHG6)
  D-glyceraldehyde 3-phosphate = dihydroxyacetone phosphate [RHEA:18585]

Sub-pathway: pyruvate from D-glyceraldehyde 3-phosphate
Step 2 of 5: phosphoglycerate kinase (EC 2.7.2.3). Genes: pgk (RxyAA322_12540, A0A510HHE4)
  (2R)-3-phosphoglycerate + ATP = (2R)-3-phospho-glyceroyl phosphate + ADP [RHEA:14801]
Step 4 of 5: phosphopyruvate hydratase (EC 4.2.1.11). Genes: eno (RxyAA322_01890, A0A510HGG5)
  (2R)-2-phosphoglycerate = phosphoenolpyruvate + H2O [RHEA:10164]
Step 5 of 5: pyruvate kinase (EC 2.7.1.40). Genes: RxyAA322_01900 (A0A510HEH5)
  pyruvate + ATP = phosphoenolpyruvate + ADP + H(+) [RHEA:18157]
